Lipoprotein biosynthesis (diacylglyceryl transfer) in Mycolicibacterium sediminis

Class: Protein modification. Proteins placed by automatic annotation (unreviewed entries).

Member: phosphatidylglycerol--prolipoprotein diacylglyceryl transferase (EC 2.5.1.145). Genes: lgt (MSEDJ_39120, A0A7I7QV91)
  L-cysteinyl-[prolipoprotein] + a 1,2-diacyl-sn-glycero-3-phospho-(1'-sn-glycerol) = an S-1,2-diacyl-sn-glyceryl-L-cysteinyl-[prolipoprotein] + sn-glycerol 1-phosphate + H(+) [RHEA:56712]
